Organism: Mus musculus (translated from human by orthology)
Evidence: text mining, prediction, high-throughput screens or automatic expansion of pathway diagrams; not curated as such by hand

Text-mined or predicted regulation:
1. Runx1 regulates transcription of [this gene product] [PAZAR, DoRothEA confidence D; PMID 20019798]
2. Transcription factors without a cited paper, each regulates transcription of [this gene product]: Ctcf, Egr1, Ets1, Foxa1, Tal1, Tfap2c [PAZAR, DoRothEA confidence D]

Target: Ighv1-78
Identifier: A0A075B674